Clostridium kluyveri JZZ
========================

Carbohydrate-active enzymes of this genome, by CAZy family (locus or protein name [GenBank protein]).
Taxonomy ID: 1534
Lineage: cellular organisms; Bacteria; Bacillati; Bacillota; Clostridia; Eubacteriales; Clostridiaceae; Clostridium
Glycoside Hydrolases (GH) in 18 proteins; GlycosylTransferases (GT) in 37 proteins; Carbohydrate Esterases (CE) in 10 proteins; Carbohydrate-Binding Modules (CBM) in 9 proteins

GH13 (1): BS101_09750 [APM39008.1]
GH23 (2): BS101_19710 [APM40774.1]; BS101_04515 [APM38048.1]
GH25 (6): BS101_16310 [APM40192.1]; BS101_15855 [APM40110.1]; BS101_22170 [APM41413.1]; BS101_00725 [APM37391.1]; BS101_03905 (fragment) [APM37939.1]; BS101_00915 (fragment) [APM37423.1]
GH57 (1): BS101_18680 [APM40601.1]
GH73 (1): BS101_21370 [APM41071.1]
GHnc (1): BS101_18330 [APM40542.1]
GT2 (9): BS101_16920 [APM40297.1]; BS101_20780 [APM40968.1]; BS101_13630 [APM39700.1]; BS101_09565 [APM41241.1]; BS101_08080 [APM38707.1]; BS101_08200 [APM38730.1]; BS101_04445 [APM38034.1]; BS101_06860 [APM38478.1]; BS101_17575 [APM40416.1]
GT4 (10): BS101_17580 [APM40417.1]; BS101_16945 [APM40301.1]; BS101_10775 [APM39193.1]; BS101_21190 [APM41038.1]; BS101_21215 [APM41042.1]; BS101_17585 [APM40418.1]; BS101_16930 [APM41312.1]; BS101_16935 [APM40299.1]; BS101_04055 [APM37965.1]; BS101_17525 (fragment) [APM41316.1]
GT5 (1): BS101_19760 [APM40784.1]
GT8 (1): BS101_06390 [APM38388.1]
GT26 (1): BS101_17505 [APM40403.1]
GT28 (4): BS101_14150 [APM41294.1]; BS101_11490 [APM39322.1]; BS101_21130 [APM41026.1]; BS101_07065 [APM38515.1]
GT35 (2): BS101_19755 [APM40783.1]; BS101_10780 (fragment) [APM41254.1]
GT51 (1): BS101_17470 [APM40396.1]
GT84+GH189+GH94 (1): BS101_04220 [APM37993.1]
GT119 (3): BS101_07365 [APM41217.1]; BS101_05620 [APM38255.1]; BS101_20485 [APM40914.1]
GT121 (1): BS101_17530 [APM40407.1]
GT133 (1): BS101_17570 [APM40415.1]
GTnc+GT2 (1): BS101_13615 [APM39698.1]
CE4 (10): BS101_04025 [APM37960.1]; BS101_12565 [APM39514.1]; BS101_19150 [APM40692.1]; BS101_17500 [APM40402.1]; BS101_09440 [APM38949.1]; BS101_05335 [APM38203.1]; BS101_04180 [APM37986.1]; BS101_17775 [APM40450.1]; BS101_06475 [APM41209.1]; BS101_04035 [APM37961.1]
CBM32 (1): BS101_15705 [APM40081.1]
CBM34+GH13 (1): BS101_19750 [APM40782.1]
CBM48+GH13 (2): BS101_19720 [APM40776.1]; BS101_19765 [APM40785.1]
CBM50 (2): BS101_06280 [APM38369.1]; BS101_21170 [APM41034.1]
CBM50+CBM50 (2): BS101_04495 [APM38044.1]; BS101_12760 [APM39550.1]
CBM50+CBM50+GH18 (1): BS101_06370 [APM38385.1]